Organism: Avicennia marina
Source: MapMan bin assignment (PLAZA 5.0)

Genes assigned to this bin (5):
MSTRG.13620, MSTRG.22935, MSTRG.26209, MSTRG.27990, MSTRG.6251

MapMan bin: RNA processing > organelle machinery > RNA modification > C-to-U RNA editing > RNA editing factor (OZ)
Identifier: 16.11.3.3.3
Parent bin: RNA processing > organelle machinery > RNA modification > C-to-U RNA editing
